One subsystem of AGORA2 Pseudomonas fragi NBRC 3458, a genome-scale metabolic model of Pseudomonas fragi NBRC 3458, version 2.01: 17 reactions and 8 genes.
Reactions are grouped by the subsystem they have in other AGORA2 strains.

reaction | equation | compartment | EC | gene rule | PMID
oxidoreductase | 2-Octaprenyl-3-methyl-6-methoxy-1,4-benzoquinone + NADPH + O2 => H2O + NADP+ + 2-Octaprenyl-3-methyl-5-hydroxy-6-methoxy-1,4-benzoquinone | cytoplasm | 1.14.13.- | PFR01S_RS20565 | -
3-demethylubiquinone-9 3-o-methyltransferase | S-Adenosyl-L-methionine + 2-Octaprenyl-3-methyl-5-hydroxy-6-methoxy-1,4-benzoquinone <=> S-Adenosyl-L-homocysteine + Ubiquinone-8 | cytoplasm | 2.1.1.64 | PFR01S_RS17050 | -
S-adenosylmethione:2-demthylmenaquinone methyltransferase (menaquinone 7), reversed | S-Adenosyl-L-homocysteine + H+ + Menaquinone 7 => 2-Demethylmenaquinone 7 + S-Adenosyl-L-methionine | cytoplasm | 2.1.1.163 | - | -
1,4-dihydroxy-2-naphthoate polyprenyltransferase | 2-Demethylmenaquinone 7 + CO2 + NADH + Diphosphate => 1,4-Dihydroxy-2-naphthoate + all-trans-Heptaprenyl diphosphate + NAD+ | cytoplasm | 2.5.1.74 | - | -
1,4-dihydroxy-2-naphthoate octaprenyltransferase | 1,4-Dihydroxy-2-naphthoate + H+ + all-trans-Octaprenyl diphosphate => 2-Demethylmenaquinol 8 + CO2 + Diphosphate | cytoplasm | 2.5.1.74 | - | -
S-adenosylmethione:2-demthylmenaquinole methyltransferase (menaquinone 8) | 2-Demethylmenaquinol 8 + S-Adenosyl-L-methionine => S-Adenosyl-L-homocysteine + H+ + Menaquinol 8 | cytoplasm | 2.1.1.163 | - | -
3-Dimethylubiquinonol 3-methyltransferase | 2-Octaprenyl-3-methyl-5-hydroxy-6-methoxy-1,4-benzoquinol + S-Adenosyl-L-methionine => S-Adenosyl-L-homocysteine + H+ + Ubiquinol-8 | cytoplasm | 2.1.1.64 | - | -
2-octaprenyl-6-hydroxyphenol methylase | 2-Octaprenyl-6-hydroxyphenol + S-Adenosyl-L-methionine => 2-Octaprenyl-6-methoxyphenol + S-Adenosyl-L-homocysteine + H+ | cytoplasm | 2.1.1.222, 2.1.1.64 | PFR01S_RS17050 | -
2-octaprenyl-6-methoxyphenol hydroxylase | 2-Octaprenyl-6-methoxyphenol + O2 => 2-Octaprenyl-6-methoxy-1,4-benzoquinone + H2O | cytoplasm | 1.14.13.- | PFR01S_RS20560 | -
2-octaprenyl-6-methoxyphenol hydroxylase (anaerobic) | 2-Octaprenyl-6-methoxyphenol + 2 ATP + 3 H2O + NAD+ => 2-Octaprenyl-6-methoxy-1,4-benzoquinol + 2 ADP + 3 H+ + NADH + 2 phosphate | cytoplasm | 1.14.13.- | - | -
2-Octaprenyl-6-methoxy-benzoquinol methylase | 2-Octaprenyl-6-methoxy-1,4-benzoquinol + S-Adenosyl-L-methionine => 2-Octaprenyl-3-methyl-6-methoxy- 1,4-benzoquinol + S-Adenosyl-L-homocysteine + H+ | cytoplasm | 2.1.1.201 | - | -
2-Octaprenyl-3-methyl-6-methoxy-1,4-benzoquinol hydroxylase (anaerobic) | 2-Octaprenyl-3-methyl-6-methoxy- 1,4-benzoquinol + 2 ATP + 3 H2O + NAD+ => 2-Octaprenyl-3-methyl-5-hydroxy-6-methoxy-1,4-benzoquinol + 2 ADP + 3 H+ + NADH + 2 phosphate | cytoplasm | 1.14.13.- | - | -
Chorismate pyruvate lyase | chorismate => 4-hydroxybenzoate + Pyruvate | cytoplasm | 4.1.3.40 | PFR01S_RS03615 | -
Hydroxybenzoate octaprenyltransferase | 4-hydroxybenzoate + all-trans-Octaprenyl diphosphate => 3-Octaprenyl-4-hydroxybenzoate + Diphosphate | cytoplasm | 2.5.1.39 | PFR01S_RS03620 | -
Octaprenyl-hydroxybenzoate decarboxylase | 3-Octaprenyl-4-hydroxybenzoate + H+ => 2-Octaprenylphenol + CO2 | cytoplasm | 4.1.1.- | PFR01S_RS20480 or PFR01S_RS16270 | -
R04987 | 2-Octaprenylphenol + H+ + NADPH + O2 => 2-Octaprenyl-6-hydroxyphenol + H2O + NADP+ | cytoplasm | 1.14.13.- | PFR01S_RS00690 | -
2-Octaprenylphenol hydroxylase (anaerobic) | 2-Octaprenylphenol + 2 ATP + 3 H2O + NAD+ => 2-Octaprenyl-6-hydroxyphenol + 2 ADP + 3 H+ + NADH + 2 phosphate | cytoplasm | - | - | -

Genes: PFR01S_RS20565, PFR01S_RS20560, PFR01S_RS03615, PFR01S_RS17050, PFR01S_RS03620, PFR01S_RS00690, PFR01S_RS20480, PFR01S_RS16270

Subsystem: Ubiquinone and other terpenoid-quinone biosynthesis